Biosynthesis of various plant secondary metabolites - Devosia rhizosphaerae
KEGG pathway dri00999
Organism: Devosia rhizosphaerae (Prokaryotes > Bacteria > Alphaproteobacteria > Devosia)
Genes are placed on KEGG's reference pathway by orthology. The organism may not use every step.
Only part of this genome's gene assignments is listed here.
Class: Metabolism > Biosynthesis of other secondary metabolites

Reactions
- L-Methionine => S-Adenosyl-L-methionine. Orthophosphate + Diphosphate + S-Adenosyl-L-methionine <=> ATP + L-Methionine + H2O (R00177, EC 2.5.1.6). Catalysed by S-adenosylmethionine synthetase: metK (QOV41_00635).
